EMBL GEMs Chryseobacterium daeguense DSM 19388: Valine, leucine and isoleucine degradation
Organism: Chryseobacterium daeguense DSM 19388
4 reactions and 2 genes.
The model file names no subsystems; reactions are grouped by the subsystem or pathway that their identifiers have in BiGG, VMH, KEGG or MetaCyc, so a group may be only a fragment of its pathway.

1. 3-hydroxyacyl-CoA dehydratase (3-hydroxyisobutyryl-CoA) (mitochondria) (ECOAH12), EC 4.2.1.17
   H2O + 2-Methylprop-2-enoyl-CoA -> (S)-3-Hydroxyisobutyryl-CoA  (cytosol)

2. 2 Methylprop 2 enoyl CoA  2 Methylbut 2 enoyl CoA (ECOAH9ir), EC 4.2.1.17
   H2O + Trans-2-Methylbut-2-enoyl-CoA <-> (S)-3-Hydroxy-2-methylbutyryl-CoA  (cytosol)

3. 3 hydroxyacyl CoA dehydrogenase  2 Methylacetoacetyl CoA (HACD9), EC 1.1.1.35
   NAD+ + (S)-3-Hydroxy-2-methylbutyryl-CoA <-> H+ + NADH + 2-Methyl-3-acetoacetyl-CoA  (cytosol)
   Genes: WP_027379433.1

4. 2-Methylacetyl-CoA thiolase (MACCOAT), EC 2.3.1.9
   CoA + 2-Methyl-3-acetoacetyl-CoA -> Acetyl-CoA + Propanoyl-CoA  (cytosol)
   Genes: WP_027379435.1